# Base excision repair - Micromonospora chalcea
KEGG pathway mchl03410
Organism: Micromonospora chalcea (Prokaryotes > Bacteria > Actinomycetota > Micromonospora)
Genes are placed on KEGG's reference pathway by orthology. The organism may not use every step.
Class: Genetic Information Processing > Replication and repair

[Genes]
* nth (PVK74_19645): endonuclease III [K10773; EC 3.2.2.-, 4.2.99.18]
* ung (PVK74_17390): uracil-DNA glycosylase [K03648; EC 3.2.2.27]
* PVK74_19380: A/G-specific adenine glycosylase [K03575; EC 3.2.2.31]
* PVK74_02665: DNA-3-methyladenine glycosylase [K03652; EC 3.2.2.21]
* PVK74_20515: Fpg/Nei family DNA glycosylase [K10563; EC 3.2.2.23, 4.2.99.18]
* mutM (PVK74_28015): bifunctional DNA-formamidopyrimidine glycosylase/DNA-(apurinic or apyrimidinic site) lyase [K10563; EC 3.2.2.23, 4.2.99.18]
* PVK74_16210: Fpg/Nei family DNA glycosylase [K05522; EC 3.2.2.-, 4.2.99.18]
* PVK74_28770: Fpg/Nei family DNA glycosylase [K05522; EC 3.2.2.-, 4.2.99.18]
* PVK74_17010: AlkA N-terminal domain-containing protein [K13529; EC 3.2.2.21]
* PVK74_24505: DNA-3-methyladenine glycosylase I [K01246; EC 3.2.2.20]
* mug (PVK74_11590): G/U mismatch-specific DNA glycosylase [K03649; EC 3.2.2.28]
* PVK74_25770: uracil-DNA glycosylase [K21929; EC 3.2.2.27]
* PVK74_28860: UdgX family uracil-DNA binding protein [K21929; EC 3.2.2.27]
* PVK74_01650: exodeoxyribonuclease III [K01142; EC 3.1.11.2]
* PVK74_29790: endonuclease/exonuclease/phosphatase family protein [K01142; EC 3.1.11.2]
* PVK74_12660: deoxyribonuclease IV [K01151; EC 3.1.21.2]
* PVK74_20895: deoxyribonuclease IV [K01151; EC 3.1.21.2]
* polA (PVK74_11985): DNA polymerase I [K02335; EC 2.7.7.7]
* ligA (PVK74_27565): NAD-dependent DNA ligase LigA [K01972; EC 6.5.1.2]
